Tricarboxylic acid cycle in Amphritea japonica ATCC BAA-1530

Class: Carbohydrate metabolism. Proteins placed by automatic annotation (unreviewed entries).

Sub-pathway: oxaloacetate from (S)-malate (quinone route)
Step 1 of 1: malate dehydrogenase (quinone) (EC 1.1.5.4). Genes: mqo (AMJAP_2000, A0A7R6PEB3)
  (S)-malate + a quinone = a quinol + oxaloacetate [RHEA:46012]

Sub-pathway: isocitrate from oxaloacetate
Step 1 of 2: citrate synthase (unknown stereospecificity) (EC 2.3.3.16); citrate (Si)-synthase (EC 2.3.3.1). Genes: gltA (AMJAP_1378, A0A7R6PAM6)
  oxaloacetate + acetyl-CoA + H2O = citrate + CoA + H(+) [RHEA:16845]
Step 1 of 2: citrate synthase (unknown stereospecificity) (EC 2.3.3.16); citrate (Si)-synthase (EC 2.3.3.1); 2-methylcitrate synthase (EC 2.3.3.5). Genes: prpC (AMJAP_1737, A0A7R6PAC8)
  oxaloacetate + acetyl-CoA + H2O = citrate + CoA + H(+) [RHEA:16845]
  propanoyl-CoA + oxaloacetate + H2O = (2S,3S)-2-methylcitrate + CoA + H(+) [RHEA:23780]
Step 2 of 2: aconitate hydratase (EC 4.2.1.3). Genes: AMJAP_1772 (A0A7R6PDZ1)
  citrate = D-threo-isocitrate [RHEA:10336]

Sub-pathway: succinate from succinyl-CoA (ligase route)
Step 1 of 1: succinate--CoA ligase (ADP-forming) (EC 6.2.1.5); succinate--CoA ligase (GDP-forming) (EC 6.2.1.4). Genes: sucC (AMJAP_1386, A0A7R6SS83), sucD (AMJAP_1387, A0A7R6SSV5)
  succinate + ATP + CoA = succinyl-CoA + ADP + phosphate [RHEA:17661]
  GTP + succinate + CoA = succinyl-CoA + GDP + phosphate [RHEA:22120]

Sub-pathway: fumarate from succinate (eukaryal route)
Step 1 of 1: succinate dehydrogenase (EC 1.3.5.1). Genes: sdhA (AMJAP_1381, A0A7R6PD88)
  a quinone + succinate = fumarate + a quinol [RHEA:40523]

Not placed at a step:
Other members. Genes: sdhD (AMJAP_1380, A0A7R6SS91)
